# Protein biosynthesis > aminoacyl-tRNA synthetase activities > serine-tRNA ligase

Organism: Arabidopsis thaliana
Source: MapMan bin assignment (Mercator4 X4, Ensembl Plants 39)

Genes assigned to this bin (2):
- AT5G27470 (seryl-tRNA synthetase / serine-tRNA ligase)
- SRS (Seryl-tRNA synthetase)

Identifier: 17.2.18
Parent bin: Protein biosynthesis > aminoacyl-tRNA synthetase activities
